ABC transporters - Haloplanus aerogenes
KEGG pathway haer02010
Organism: Haloplanus aerogenes (Prokaryotes > Archaea > Methanobacteriota > Haloplanus)
Genes are placed on KEGG's reference pathway by orthology. The organism may not use every step.
Class: Environmental Information Processing > Membrane transport

[Interactions and regulation (reference wiring, genes placed by orthology)]
Orthophosphate is linked to the complex of pstB/DU502_10485 [pstB] + pstA + pstC + pstS/DU502_03980 [pstS] (relation type not given).
Molybdate/Tungstate is linked to the complex of DU502_10180 [wtpC] + DU502_14310 [wtpB]/DU502_10185 [wtpB] + DU502_14315 [wtpA]/DU502_10190 [wtpA] (relation type not given).
Spermidine/Putrescine is linked to the complex of DU502_00345 [potA] + DU502_00340 [potB] + DU502_00335 [potC] + DU502_00350 [potD] (relation type not given).
Fe3+ is linked to the complex of DU502_14980 [afuC] + DU502_14975 [afuB] + DU502_14970 [afuA] (relation type not given).
Heme is linked to the complex of DU502_13780 [ccmA] + DU502_13785 [ccmB] + DU502_13795 [ccmC] (relation type not given).
Maltose/Maltodextrin is linked to DU502_15985 [msmX]/DU502_08795 [msmX] (relation type not given).
Galactose oligosaccharide/Cyclomaltodextrin/Maltodextrin is linked to DU502_15985 [msmX]/DU502_08795 [msmX] (relation type not given).
L-Valine/L-Leucine/L-Isoleucine is linked to the complex of DU502_00745 [livF] group (DU502_00745 [livF], DU502_10315 [livF], DU502_06975 [livF], DU502_03495 [livF]) + DU502_00740 [livG] group (DU502_00740 [livG], DU502_03490 [livG], DU502_06970 [livG], DU502_10310 [livG]) + DU502_03485 [livM] group (DU502_03485 [livM], DU502_00730 [livM], DU502_10305 [livM], DU502_06965 [livM]) + DU502_10300 [livH] group (DU502_10300 [livH], DU502_06960 [livH], DU502_03480 [livH], DU502_00735 [livH]) + DU502_00725 [livK] (relation type not given).
Melibiose/Raffinose/Isomaltotriose is linked to DU502_15985 [msmX]/DU502_08795 [msmX] (relation type not given).
Mannitol/D-Sorbitol is linked to DU502_15985 [msmX]/DU502_08795 [msmX] (relation type not given).
Urea is linked to the complex of DU502_08460 [urtE]/DU502_01915 [urtE] + DU502_08465 [urtD]/DU502_01920 [urtD] + DU502_01925 [urtC]/DU502_08470 [urtC] + urtB/DU502_01930 [urtB] + DU502_01935 [urtA]/DU502_08480 [urtA] (relation type not given).
Sucrose/Maltose/alpha,alpha-Trehalose is linked to DU502_15985 [msmX]/DU502_08795 [msmX] (relation type not given).
Cellobiose is linked to DU502_15985 [msmX]/DU502_08795 [msmX] (relation type not given).
alpha-1,5-L-Arabinobiose/alpha-1,5-L-Arabinotriose/alpha-1,5-L-Arabinotetraose is linked to DU502_15985 [msmX]/DU502_08795 [msmX] (relation type not given).
Chitobiose is linked to DU502_15985 [msmX]/DU502_08795 [msmX] (relation type not given).
D-Glucose/D-Mannose is linked to DU502_15985 [msmX]/DU502_08795 [msmX] (relation type not given).
Biotin is linked to the complex of DU502_00035 [bioN] + DU502_00040 [bioM] + DU502_00045 [bioY] (relation type not given).
Biotin is linked to DU502_00045 [bioY] (relation type not given).

[Genes]
DU502_14315: sulfate transporter [K15495]
DU502_10190: extracellular solute-binding protein [K15495]
DU502_14310: ABC transporter permease subunit [K15496]
DU502_10185: ABC transporter permease subunit [K15496]
DU502_10180: ABC transporter ATP-binding protein [K15497; EC 7.3.2.5, 7.3.2.6]
DU502_14970: iron ABC transporter substrate-binding protein [K02012]
DU502_14975: iron ABC transporter permease [K02011]
DU502_14980: ABC transporter ATP-binding protein [K02010; EC 7.2.2.7]
DU502_00350: extracellular solute-binding protein [K11069]
DU502_00335: ABC transporter permease [K11070]
DU502_00340: ABC transporter permease [K11071]
DU502_00345: ABC transporter ATP-binding protein [K11072; EC 7.6.2.11]
DU502_15985: ABC transporter ATP-binding protein [K10112; EC 7.5.2.-]
DU502_08795: ABC transporter ATP-binding protein [K10112; EC 7.5.2.-]
DU502_03980: phosphate ABC transporter substrate-binding protein [K02040]
pstS (DU502_10500): phosphate ABC transporter substrate-binding protein PstS family protein [K02040]
pstC (DU502_03985): phosphate ABC transporter permease subunit PstC [K02037]
pstC (DU502_10495): phosphate ABC transporter permease subunit PstC [K02037]
pstA (DU502_03990): phosphate ABC transporter permease PstA [K02038]
pstA (DU502_10490): phosphate ABC transporter permease PstA [K02038]
pstB (DU502_03995): phosphate ABC transporter ATP-binding protein [K02036; EC 7.3.2.1]
DU502_10485: phosphate ABC transporter ATP-binding protein [K02036; EC 7.3.2.1]
DU502_00725: amino acid ABC transporter substrate-binding protein [K01999]
DU502_10300: branched-chain amino acid ABC transporter permease [K01997]
DU502_06960: branched-chain amino acid ABC transporter permease [K01997]
DU502_03480: branched-chain amino acid ABC transporter permease [K01997]
DU502_00735: branched-chain amino acid ABC transporter permease [K01997]
DU502_03485: branched-chain amino acid ABC transporter permease [K01998]
DU502_00730: branched-chain amino acid ABC transporter permease [K01998]
DU502_10305: branched-chain amino acid ABC transporter permease [K01998]
DU502_06965: branched-chain amino acid ABC transporter permease [K01998]
DU502_00740: ABC transporter ATP-binding protein [K01995]
DU502_03490: ABC transporter ATP-binding protein [K01995]
DU502_06970: ABC transporter ATP-binding protein [K01995]
DU502_10310: ABC transporter ATP-binding protein [K01995]
DU502_00745: ABC transporter ATP-binding protein [K01996]
DU502_10315: ABC transporter ATP-binding protein [K01996]
DU502_06975: ABC transporter ATP-binding protein [K01996]
DU502_03495: ABC transporter ATP-binding protein [K01996]
DU502_01935: hypothetical protein [K11959]
DU502_08480: urea ABC transporter substrate-binding protein [K11959]
urtB (DU502_08475): urea ABC transporter, permease protein UrtB [K11960]
DU502_01930: branched-chain amino acid ABC transporter permease [K11960]
DU502_01925: branched-chain amino acid ABC transporter permease [K11961]
DU502_08470: urea ABC transporter permease [K11961]
DU502_08465: ABC transporter ATP-binding protein [K11962]
DU502_01920: ATP-binding cassette domain-containing protein [K11962]
DU502_08460: ABC transporter ATP-binding protein [K11963]
DU502_01915: ABC transporter ATP-binding protein [K11963]
DU502_00045: biotin transporter BioY [K03523]
DU502_00035: energy-coupling factor transporter transmembrane protein EcfT [K16783]
DU502_00040: ABC transporter ATP-binding protein [K16784; EC 7.6.2.-]
DU502_13795: ABC transporter permease [K02195]
DU502_13785: cytochrome C biogenesis protein [K02194]
DU502_13780: ABC transporter ATP-binding protein [K02193; EC 7.6.2.5]
DU502_11505: ABC transporter permease [K19341]
DU502_09820: hypothetical protein [K19341]
DU502_11500: ABC transporter ATP-binding protein [K19340]
DU502_09830: copper-binding protein [K07218]
DU502_09825: ABC transporter ATP-binding protein [K19340]
DU502_04865: ABC transporter ATP-binding protein [K11085; EC 7.5.2.6]
